FMN biosynthesis in Bacteroides helcogenes P 36-108

Class: Cofactor biosynthesis. Proteins placed by automatic annotation (unreviewed entries).

Sub-pathway: FMN from riboflavin (ATP route)
Step 1 of 1: riboflavin kinase (EC 2.7.1.26); FAD synthase (EC 2.7.7.2). Genes: Bache_0970 (E6SQL0)
  riboflavin + ATP = FMN + ADP + H(+) [RHEA:14357]
  FMN + ATP + H(+) = FAD + diphosphate [RHEA:17237]
